Urea cycle in Aspergillus mulundensis

Class: Nitrogen metabolism. Proteins placed by automatic annotation (unreviewed entries).

Sub-pathway: L-ornithine and urea from L-arginine
Step 1 of 1: arginase (EC 3.5.3.1). Genes: DSM5745_03220 (A0A3D8SLA1)
  L-arginine + H2O = urea + L-ornithine [RHEA:20569]
